L-threonine degradation via oxydo-reductase pathway in Franzmannia pantelleriensis

Class: Amino-acid degradation. Proteins placed by automatic annotation (unreviewed entries).

Sub-pathway: glycine from L-threonine
Step 1 of 2: L-threonine 3-dehydrogenase (EC 1.1.1.103). Genes: tdh (SAMN05192555_12123, A0A1G9WHC4)
  L-threonine + NAD(+) = (2S)-2-amino-3-oxobutanoate + NADH + H(+) [RHEA:13161]
Step 2 of 2: glycine C-acetyltransferase (EC 2.3.1.29). Genes: kbl (SAMN05192555_12122, A0A1G9WH82)
  glycine + acetyl-CoA = (2S)-2-amino-3-oxobutanoate + CoA [RHEA:20736]
